Phospholipid metabolism in Zoogloea oleivorans

Class: Lipid metabolism. Proteins placed by automatic annotation (unreviewed entries).

Member: acyl phosphate:glycerol-3-phosphate acyltransferase (EC 2.3.1.275). Genes: plsY (ETQ85_17645, A0A6C2CMZ7)
  an acyl phosphate + sn-glycerol 3-phosphate = a 1-acyl-sn-glycero-3-phosphate + phosphate [RHEA:34075]
Member: phosphate acyltransferase (EC 2.3.1.274). Genes: plsX (ETQ85_00255, A0A6C2D828)
  a fatty acyl-[ACP] + phosphate = an acyl phosphate + holo-[ACP] [RHEA:42292]
